Organism: Glycine max
Source: MapMan bin assignment (PLAZA 5.0)

Genes assigned to this bin (2):
- LOC100500683 (uncharacterized LOC100500683)
- LOC100306580 (thioredoxin Y1-like protein)

MapMan bin: Redox homeostasis > thiol-based redox regulation > thioredoxin activities > Y-type thioredoxin
Identifier: 10.4.3.6
Parent bin: Redox homeostasis > thiol-based redox regulation > thioredoxin activities
